Organism: Macrococcus brunensis. Proteins placed by automatic annotation (unreviewed entries).

Member: ribonucleoside-diphosphate reductase (EC 1.17.4.1). Genes: nrdF (ERX27_00470, A0A4R6BGI0), nrdE (ERX27_00475, A0A4R6BGI5)
  a 2'-deoxyribonucleoside 5'-diphosphate + [thioredoxin]-disulfide + H2O = a ribonucleoside 5'-diphosphate + [thioredoxin]-dithiol [RHEA:23252]

Pathway: DNA replication (genetic information processing) in Macrococcus brunensis.
